Polyketide sugar unit biosynthesis in Serratia plymuthica (strain AS9)
Subsystem of Path2Models BMID000000141163, a genome-scale metabolic model of Serratia plymuthica (strain AS9). It holds 4 reactions and 4 genes.
The model assigns no subsystems; reactions are grouped by the KEGG pathway of their KEGG reaction, so a group may be only a fragment of its pathway. Arrows are two-way because the pipeline did not curate directions.

1. dTDP-6-deoxy-L-talose:NADP+ 4-oxidoreductase, EC 1.1.1.133, 1.1.1.134
   H(+) + dTDP-4-dehydro-6-deoxy-L-mannose(2-) + NADPH <=> NADP(+) + dTDP-6-deoxy-beta-L-mannose  (intracellular)
   Genes: rfbD [SerAS9_1573]

2. dTDP-4-dehydro-6-deoxy-D-glucose 3,5-epimerase, EC 5.1.3.13
   dTDP-4-dehydro-6-deoxy-L-mannose(2-) <=> dTDP-4-dehydro-6-deoxy-alpha-D-glucose  (intracellular)
   Genes: rfbC [SerAS9_1572]

3. dTDPglucose 4,6-hydro-lyase, EC 4.2.1.46
   H2O + dTDP-4-dehydro-6-deoxy-alpha-D-glucose <=> dTDP-alpha-D-glucose  (intracellular)
   Genes: rffG [SerAS9_0127]

4. dTTP:alpha-D-glucose-1-phosphate thymidylyltransferase, EC 2.7.7.24, 2.7.7.33
   H(+) + diphosphate(3-) + dTDP-alpha-D-glucose <=> H(+) + dTTP(3-) + alpha-D-glucose 1-phosphate(2-)  (intracellular)
   Genes: rfbA [SerAS9_0128]

Genes: rfbD, rfbC, rffG, rfbA